EMBL GEMs Holophaga foetida DSM 6591: Murein Biosynthesis
Organism: Holophaga foetida DSM 6591
12 reactions and 6 genes.
The model file names no subsystems; reactions are grouped by the subsystem or pathway that their identifiers have in BiGG, VMH, KEGG or MetaCyc, so a group may be only a fragment of its pathway.

- H2O + Two linked disacharide pentapeptide and tripeptide murein units (uncrosslinked, middle of chain) -> D-Alanine + Two linked disacharide tetrapeptide and tripeptide murein units (uncrosslinked, middle of chain) in the periplasm. Murein D,D-carboxypeptidase (murein5p3p) (periplasm) (EC 3.4.16.4), encoded by WP_084053545.1.
- H2O + Two linked disacharide tetrapeptide and tripeptide murein units (uncrosslinked, middle of chain) -> D-Alanine + Two linked disacharide tripeptide murein units (uncrosslinked, middle of chain) in the periplasm. Murein L,D-carboxypeptidase (murein4p3p) (periplasm) (EC 3.4.17.13), no gene assigned.
- 2 Undecaprenyl-diphospho-N-acetylmuramoyl-(N-acetylglucosamine)-L-ala-D-glu-meso-2,6-diaminopimeloyl-D-ala-D-ala [cytosol] -> 2 H+ [cytosol] + 2 Undecaprenyl diphosphate [cytosol] + Two linked disacharide pentapeptide murein units (uncrosslinked, middle of chain) [periplasm]. Murein polymerizing transglycosylase, encoded by WP_005033262.1 or WP_005037120.1 or WP_026939074.1.
- Two linked disacharide pentapeptide murein units (uncrosslinked, middle of chain) -> D-Alanine + Two disacharide linked murein units, pentapeptide crosslinked tetrapeptide (A2pm->D-ala) (middle of chain) in the periplasm. Murein crosslinking transpeptidase 1A:(A2pm->D-ala) (periplasm), encoded by WP_005031885.1.
- H2O + Two disacharide linked murein units, pentapeptide crosslinked tetrapeptide (A2pm->D-ala) (middle of chain) -> D-Alanine + Two disacharide linked murein units, tetrapeptide corsslinked tetrapeptide (A2pm->D-ala) (middle of chain) in the periplasm. Murein D,D-carboxypeptidase (murein5px4p) (periplasm) (EC 3.4.16.4), encoded by WP_084053545.1.
- Two linked disacharide pentapeptide murein units (uncrosslinked, middle of chain) -> D-Alanyl-D-alanine + Two disacharide linked murein units, pentapeptide corsslinked tripeptide (A2pm->A2pm) (middle of chain) in the periplasm. Murein crosslinking transpeptidase 1B:(A2pm->A2pm) (periplasm), encoded by WP_005031885.1.
- H2O + Two linked disacharide pentapeptide murein units (uncrosslinked, middle of chain) -> D-Alanine + Two linked disacharide pentapeptide and tetrapeptide murein units (uncrosslinked, middle of chain) in the periplasm. Murein D,D-carboxypeptidase (murein5p5p) (periplasm) (EC 3.4.16.4), encoded by WP_084053545.1.
- H2O + Two linked disacharide pentapeptide and tetrapeptide murein units (uncrosslinked, middle of chain) -> D-Alanine + Two linked disacharide tetrapeptide murein units (uncrosslinked, middle of chain) in the periplasm. Murein D,D-carboxypeptidase (murein5p4p) (periplasm) (EC 3.4.16.4), encoded by WP_084053545.1.
- H2O + Two linked disacharide tetrapeptide murein units (uncrosslinked, middle of chain) -> D-Alanine + Two linked disacharide tetrapeptide and tripeptide murein units (uncrosslinked, middle of chain) in the periplasm. Murein L,D-carboxypeptidase (murein4p4p) (periplasm) (EC 3.4.17.13), no gene assigned.
- Undecaprenyl-diphospho-N-acetylmuramoyl-(N-acetylglucosamine)-L-ala-D-glu-meso-2,6-diaminopimeloyl-D-ala-D-ala [cytosol] + Two linked disacharide pentapeptide murein units (uncrosslinked, middle of chain) [periplasm] -> H+ [cytosol] + Undecaprenyl diphosphate [cytosol] + Three linked disacharide pentapeptide murein units (uncrosslinked, middle of chain) [periplasm]. Murein polymerizing transglycosylase 2 (three linked units), encoded by WP_084053893.1.
- Three linked disacharide pentapeptide murein units (uncrosslinked, middle of chain) -> 2 D-Alanine + Three disacharide linked murein units (pentapeptide crosslinked tetrapeptide (A2pm->D-ala) tetrapeptide corsslinked tetrapeptide (A2pm->D-ala)) (middle of chain) in the periplasm. Murein crosslinking transpeptidase 1A:(A2pm->D-ala) (periplasm), encoded by WP_005031885.1.
- H2O + Three disacharide linked murein units (pentapeptide crosslinked tetrapeptide (A2pm->D-ala) tetrapeptide corsslinked tetrapeptide (A2pm->D-ala)) (middle of chain) -> D-Alanine + Three disacharide linked murein units (tetrapeptide crosslinked tetrapeptide (A2pm->D-ala) & tetrapeptide corsslinked tetrapeptide (A2pm->D-ala)) (middle of chain) in the periplasm. Murein D,D-carboxypeptidase (murein5px4px4p) (periplasm) (EC 3.4.16.4), encoded by WP_084053545.1.

Genes: WP_005031885.1, WP_084053545.1, WP_005033262.1, WP_005037120.1, WP_026939074.1, WP_084053893.1